Organism: Ewingella americana. Proteins placed by automatic annotation (unreviewed entries).

Member: tRNA (guanine(46)-N(7))-methyltransferase (EC 2.1.1.33). Genes: trmB (EAH77_14850, A0A502GJB3)
  guanosine(46) in tRNA + S-adenosyl-L-methionine = N(7)-methylguanosine(46) in tRNA + S-adenosyl-L-homocysteine [RHEA:42708]

Pathway: N(7)-methylguanine-tRNA biosynthesis (trna modification) in Ewingella americana.
